Protein glycosylation in Fusarium graminearum PH-1

Class: Protein modification. Proteins placed by automatic annotation (unreviewed entries).

Member: UDP-N-acetylglucosamine--dolichyl-phosphate N-acetylglucosaminephosphotransferase (EC 2.7.8.15). Genes: FGRAMPH1_01T26741 (V6RPQ8)
  a di-trans,poly-cis-dolichyl phosphate + UDP-N-acetyl-alpha-D-glucosamine = an N-acetyl-alpha-D-glucosaminyl-diphospho-di-trans,poly-cis-dolichol + UMP [RHEA:13289]
Member: dolichyldiphosphatase (EC 3.6.1.43). Genes: FGRAMPH1_01T24093 (I1RSM8)
  a di-trans,poly-cis-dolichyl diphosphate + H2O = a di-trans,poly-cis-dolichyl phosphate + phosphate + H(+) [RHEA:14385]
Member: dolichyl-phosphate-mannose--protein mannosyltransferase (EC 2.4.1.109). Genes: FGRAMPH1_01T11229 (I1RX83)
  a di-trans,poly-cis-dolichyl beta-D-mannosyl phosphate + L-seryl-[protein] = 3-O-(alpha-D-mannosyl)-L-seryl-[protein] + a di-trans,poly-cis-dolichyl phosphate + H(+) [RHEA:17377]
  a di-trans,poly-cis-dolichyl beta-D-mannosyl phosphate + L-threonyl-[protein] = 3-O-(alpha-D-mannosyl)-L-threonyl-[protein] + a di-trans,poly-cis-dolichyl phosphate + H(+) [RHEA:53396]
Member: dolichyl-phosphate beta-D-mannosyltransferase (EC 2.4.1.83). Genes: FGRAMPH1_01T14327 (I1RJL9)
  a di-trans,poly-cis-dolichyl phosphate + GDP-alpha-D-mannose = a di-trans,poly-cis-dolichyl beta-D-mannosyl phosphate + GDP [RHEA:21184]
Member: dolichyl-diphosphooligosaccharide--protein glycotransferase (EC 2.4.99.18). Genes: FGRAMPH1_01T01117 (A0A1C3YI73)
  a di-trans,poly-cis-dolichyl diphosphooligosaccharide + L-asparaginyl-[protein] = N(4)-(oligosaccharide-(1->4)-N-acetyl-beta-D-glucosaminyl-(1->4)-N-acetyl-beta-D-glucosaminyl)-L-asparaginyl-[protein] + a di-trans,poly-cis-dolichyl diphosphate + H(+) [RHEA:22980]
Member: GDP-Man:Man1GlcNAc2-PP-dolichol alpha-1,3-mannosyltransferase (EC 2.4.1.132); GDP-Man:Man2GlcNAc2-PP-dolichol alpha-1,6-mannosyltransferase (EC 2.4.1.257). Genes: FGRAMPH1_01T04001 (I1RDE4)
  a beta-D-Man-(1->4)-beta-D-GlcNAc-(1->4)-alpha-D-GlcNAc-diphospho-di-trans,poly-cis-dolichol + GDP-alpha-D-mannose = an alpha-D-Man-(1->3)-beta-D-Man-(1->4)-beta-D-GlcNAc-(1->4)-alpha-D-GlcNAc-diphospho-di-trans,poly-cis-dolichol + GDP + H(+) [RHEA:29515]
  an alpha-D-Man-(1->3)-beta-D-Man-(1->4)-beta-D-GlcNAc-(1->4)-alpha-D-GlcNAc-diphospho-di-trans,poly-cis-dolichol + GDP-alpha-D-mannose = an alpha-D-Man-(1->3)-[alpha-D-Man-(1->6)]-beta-D-Man-(1->4)-beta-D-GlcNAc-(1->4)-alpha-D-GlcNAc-diphospho-di-trans,poly-cis-dolichol + GDP + H(+) [RHEA:29519]
Member: GDP-Man:Man3GlcNAc2-PP-dolichol alpha-1,2-mannosyltransferase (EC 2.4.1.131). Genes: FGRAMPH1_01T20645 (I1S272)
  an alpha-D-Man-(1->3)-[alpha-D-Man-(1->6)]-beta-D-Man-(1->4)-beta-D-GlcNAc-(1->4)-alpha-D-GlcNAc-diphospho-di-trans,poly-cis-dolichol + 2 GDP-alpha-D-mannose = an alpha-D-Man-(1->2)-alpha-D-Man-(1->2)-alpha-D-Man-(1->3)-[alpha-D-Man-(1->6)]-beta-D-Man-(1->4)-beta-D-GlcNAc-(1->4)-alpha-D-GlcNAc-diphospho-di-trans,poly-cis-dolichol + 2 GDP + 2 H(+) [RHEA:29523]
Member: dolichyl-P-Man:Man5GlcNAc2-PP-dolichol alpha-1,3-mannosyltransferase (EC 2.4.1.258). Genes: FGRAMPH1_01T26583 (I1RZ34)
  an alpha-D-Man-(1->2)-alpha-D-Man-(1->2)-alpha-D-Man-(1->3)-[alpha-D-Man-(1->6)]-beta-D-Man-(1->4)-beta-D-GlcNAc-(1->4)-alpha-D-GlcNAc-diphospho-di-trans,poly-cis-dolichol + a di-trans,poly-cis-dolichyl beta-D-mannosyl phosphate = an alpha-D-Man-(1->2)-alpha-D-Man-(1->2)-alpha-D-Man-(1->3)-[alpha-D-Man-(1->3)-alpha-D-Man-(1->6)]-beta-D-Man-(1->4)-beta-D-GlcNAc-(1->4)-alpha-D-GlcNAc-diphospho-di-trans,poly-cis-dolichol + a di-trans,poly-cis-dolichyl phosphate + H(+) [RHEA:29527]
Member: dolichyl-P-Man:Man7GlcNAc2-PP-dolichol alpha-1,6-mannosyltransferase (EC 2.4.1.260). Genes: FGRAMPH1_01T03053 (A0A1C3YIL9)
  an alpha-D-Man-(1->2)-alpha-D-Man-(1->2)-alpha-D-Man-(1->3)-[alpha-D-Man-(1->2)-alpha-D-Man-(1->3)-alpha-D-Man-(1->6)]-beta-D-Man-(1->4)-beta-D-GlcNAc-(1->4)-alpha-D-GlcNAc-diphospho-di-trans,poly-cis-dolichol + a di-trans,poly-cis-dolichyl beta-D-mannosyl phosphate = an alpha-D-Man-(1->2)-alpha-D-Man-(1->2)-alpha-D-Man-(1->3)-[alpha-D-Man-(1->2)-alpha-D-Man-(1->3)-[alpha-D-Man-(1->6)]-alpha-D-Man-(1->6)]-beta-D-Man-(1->4)-beta-D-GlcNAc-(1->4)-alpha-D-GlcNAc-diphospho-di-trans,poly-cis-dolichol + a di-trans,poly-cis-dolichyl phosphate + H(+) [RHEA:29535]
Member: ditrans,polycis-polyprenyl diphosphate synthase [(2E,6E)-farnesyl diphosphate specific] (EC 2.5.1.87). Genes: FGRAMPH1_01T03113 (I1RCE6)
  n isopentenyl diphosphate + (2E,6E)-farnesyl diphosphate = a di-trans,poly-cis-polyprenyl diphosphate + n diphosphate [RHEA:53008]
Member: dolichyl-phosphate-mannose--protein mannosyltransferase (EC 2.4.1.109). Genes: FGRAMPH1_01T01543 (I1RAS3), FGRAMPH1_01T03745 (I1RD46)
  a di-trans,poly-cis-dolichyl beta-D-mannosyl phosphate + L-threonyl-[protein] = 3-O-(alpha-D-mannosyl)-L-threonyl-[protein] + a di-trans,poly-cis-dolichyl phosphate + H(+) [RHEA:53396]
  a di-trans,poly-cis-dolichyl beta-D-mannosyl phosphate + L-seryl-[protein] = 3-O-(alpha-D-mannosyl)-L-seryl-[protein] + a di-trans,poly-cis-dolichyl phosphate + H(+) [RHEA:17377]
Member: mannosyl-oligosaccharide 1,2-alpha-mannosidase (EC 3.2.1.113). Genes: FGRAMPH1_01T01555 (V6QU20), FGRAMPH1_01T14041 (V6R5Q6), FGRAMPH1_01T14003 (A0A1C3YN00)
  N(4)-(alpha-D-Man-(1->2)-alpha-D-Man-(1->2)-alpha-D-Man-(1->3)-[alpha-D-Man-(1->3)-[alpha-D-Man-(1->2)-alpha-D-Man-(1->6)]-alpha-D-Man-(1->6)]-beta-D-Man-(1->4)-beta-D-GlcNAc-(1->4)-beta-D-GlcNAc)-L-asparaginyl-[protein] (N-glucan mannose isomer 8A1,2,3B1,3) + 3 H2O = N(4)-(alpha-D-Man-(1->3)-[alpha-D-Man-(1->3)-[alpha-D-Man-(1->6)]-alpha-D-Man-(1->6)]-beta-D-Man-(1->4)-beta-D-GlcNAc-(1->4)-beta-D-GlcNAc)-L-asparaginyl-[protein] (N-glucan mannose isomer 5A1,2) + 3 beta-D-mannose [RHEA:56028]
  N(4)-(alpha-D-Man-(1->2)-alpha-D-Man-(1->2)-alpha-D-Man-(1->3)-[alpha-D-Man-(1->2)-alpha-D-Man-(1->3)-[alpha-D-Man-(1->2)-alpha-D-Man-(1->6)]-alpha-D-Man-(1->6)]-beta-D-Man-(1->4)-beta-D-GlcNAc-(1->4)-beta-D-GlcNAc)-L-asparaginyl-[protein] (N-glucan mannose isomer 9A1,2,3B1,2,3) + 4 H2O = N(4)-(alpha-D-Man-(1->3)-[alpha-D-Man-(1->3)-[alpha-D-Man-(1->6)]-alpha-D-Man-(1->6)]-beta-D-Man-(1->4)-beta-D-GlcNAc-(1->4)-beta-D-GlcNAc)-L-asparaginyl-[protein] (N-glucan mannose isomer 5A1,2) + 4 beta-D-mannose [RHEA:56008]
Member: polyprenal reductase (EC 1.3.1.94). Genes: FGRAMPH1_01T24317 (I1RSV4)
  a di-trans,poly-cis-dolichal + NADP(+) = a di-trans,poly-cis-polyprenal + NADPH + H(+) [RHEA:80727]
Other members. Genes: FGRAMPH1_01T00513 (I1R9N7), FGRAMPH1_01T01277 (I1RAH0), FGRAMPH1_01T01661 (I1RAW6), FGRAMPH1_01T16663 (I1RLW0), FGRAMPH1_01T17447 (I1RMP9), FGRAMPH1_01T18319 (I1RNM4), FGRAMPH1_01T19995 (I1RQG3), FGRAMPH1_01T24245 (I1RST0), FGRAMPH1_01T26033 (I1RUP0), FGRAMPH1_01T09545 (I1RVJ8), FGRAMPH1_01T18763 (I1S7J1), FGRAMPH1_01T04573 (V6QYC5), FGRAMPH1_01T06861 (V6RQ28), FGRAMPH1_01T23937 (A0A0E0SD74), FGRAMPH1_01T01829 (A0A1C3YID9), FGRAMPH1_01T27189 (A0A1C3YLP4)
